evm.TU.supercontig_99.20 targets
Carica papaya, PlantRegMap

Method: promoter motif matches that lie in conserved elements or pass the FunTFBS conservation filter

Targets with a functional binding site (FunTFBS) (196):
evm.TU.supercontig_30.136 evm.TU.supercontig_45.61 evm.TU.supercontig_8.153 evm.TU.supercontig_55.42 evm.TU.supercontig_57.38 evm.TU.supercontig_2.184 evm.TU.supercontig_4.32 evm.TU.supercontig_277.7 evm.TU.supercontig_18.34 evm.TU.supercontig_73.77 evm.TU.supercontig_132.38 evm.TU.supercontig_49.67 evm.TU.supercontig_77.60 evm.TU.supercontig_32.156 evm.TU.supercontig_81.163 evm.TU.supercontig_65.107 gevm.TU.contig_27935.3 evm.TU.supercontig_51.134 evm.TU.supercontig_252.17 evm.TU.supercontig_1515.2 evm.TU.supercontig_164.2 evm.TU.supercontig_49.25 evm.TU.supercontig_92.70 evm.TU.supercontig_88.49 gevm.TU.contig_24654.1
evm.TU.supercontig_7.132 evm.TU.supercontig_52.116 evm.TU.supercontig_5.237 evm.TU.supercontig_327.4 evm.TU.supercontig_9.49 evm.TU.supercontig_13.236 evm.TU.supercontig_1018.1 evm.TU.supercontig_170.29 evm.TU.supercontig_23.99 evm.TU.supercontig_55.43 evm.TU.supercontig_127.5 gevm.TU.contig_28586.2 evm.TU.supercontig_75.60 evm.TU.supercontig_14.74 evm.TU.supercontig_5.77 evm.TU.supercontig_184.10 evm.TU.supercontig_179.52 evm.TU.supercontig_1227.1 evm.TU.supercontig_20.128 evm.TU.supercontig_59.74 evm.TU.supercontig_18.64 evm.TU.supercontig_208.5 evm.TU.supercontig_2.298 evm.TU.supercontig_2092.1 evm.TU.supercontig_47.67
evm.TU.supercontig_75.50 evm.TU.supercontig_42.182 evm.TU.supercontig_166.34 evm.TU.supercontig_157.16 evm.TU.supercontig_85.45 evm.TU.supercontig_126.4 evm.TU.supercontig_55.121 evm.TU.supercontig_217.19 evm.TU.supercontig_63.27 evm.TU.supercontig_1079.2 evm.TU.supercontig_5.56 evm.TU.supercontig_26.234 evm.TU.supercontig_6.348 evm.TU.supercontig_34.155 evm.TU.supercontig_55.158 evm.TU.supercontig_26.154 evm.TU.supercontig_19.182 evm.TU.supercontig_28.83 evm.TU.supercontig_277.10 evm.TU.supercontig_91.79 evm.TU.supercontig_1.310 evm.TU.supercontig_2.376 evm.TU.supercontig_21.126 evm.TU.supercontig_13.174 evm.TU.supercontig_10.37
evm.TU.supercontig_19.116 evm.TU.supercontig_131.32 evm.TU.supercontig_82.5 evm.TU.supercontig_171.33 evm.TU.supercontig_1.197 evm.TU.supercontig_2.214 evm.TU.supercontig_112.44 evm.TU.supercontig_1598.1 evm.TU.supercontig_104.59 evm.TU.supercontig_35.15 evm.TU.supercontig_101.33 evm.TU.supercontig_85.16 evm.TU.supercontig_110.30 evm.TU.supercontig_44.29 evm.TU.supercontig_74.90 evm.TU.supercontig_3.229 evm.TU.supercontig_14.171 evm.TU.supercontig_3.238 evm.TU.supercontig_96.51 evm.TU.supercontig_5.112 evm.TU.supercontig_260.1 evm.TU.supercontig_50.122 evm.TU.supercontig_36.107 evm.TU.supercontig_98.36 evm.TU.supercontig_69.9
evm.TU.supercontig_132.69 evm.TU.supercontig_20.116 evm.TU.supercontig_33.59 evm.TU.supercontig_107.1 evm.TU.supercontig_179.53 evm.TU.supercontig_7.72 evm.TU.supercontig_7.155 evm.TU.supercontig_13.107 evm.TU.supercontig_142.56 evm.TU.supercontig_13.61 evm.TU.supercontig_2.370 evm.TU.supercontig_427.3 evm.TU.supercontig_106.59 evm.TU.supercontig_375.5 evm.TU.supercontig_8.112 evm.TU.supercontig_23.155 evm.TU.supercontig_95.44 evm.TU.supercontig_53.66 evm.TU.supercontig_64.153 evm.TU.supercontig_1915.1 evm.TU.supercontig_25.22 evm.TU.supercontig_12.36 evm.TU.supercontig_3.108 evm.TU.supercontig_29.29 evm.TU.supercontig_70.6
evm.TU.supercontig_64.4 evm.TU.supercontig_173.6 gevm.TU.contig_26718.1 evm.TU.supercontig_9.253 evm.TU.supercontig_157.44 evm.TU.supercontig_71.68 evm.TU.supercontig_29.139 evm.TU.supercontig_1686.1 evm.TU.supercontig_13.221 evm.TU.supercontig_5.28 evm.TU.supercontig_37.102 evm.TU.supercontig_82.4 evm.TU.supercontig_5.129 evm.TU.supercontig_65.156 evm.TU.supercontig_77.11 evm.TU.supercontig_807.3 gevm.TU.contig_27553.1 evm.TU.supercontig_2471.2 evm.TU.supercontig_18.138 evm.TU.supercontig_6.98 evm.TU.supercontig_170.21 evm.TU.supercontig_46.96 evm.TU.supercontig_18.63 evm.TU.supercontig_122.15 evm.TU.supercontig_53.27
evm.TU.supercontig_1.100 evm.TU.supercontig_44.11 evm.TU.supercontig_26.54 evm.TU.supercontig_144.4 evm.TU.supercontig_19.173 evm.TU.supercontig_166.15 evm.TU.supercontig_1082.3 evm.TU.supercontig_8.267 evm.TU.supercontig_37.15 evm.TU.supercontig_78.49 evm.TU.supercontig_250.12 evm.TU.supercontig_59.6 evm.TU.supercontig_568.1 evm.TU.supercontig_64.154 evm.TU.supercontig_1.357 evm.TU.supercontig_26.317 evm.TU.supercontig_17.210 evm.TU.supercontig_438.5 evm.TU.supercontig_45.27 evm.TU.supercontig_7.63 evm.TU.supercontig_878.1 evm.TU.supercontig_285.4 evm.TU.supercontig_124.11 evm.TU.supercontig_13.285 evm.TU.supercontig_71.27
evm.TU.supercontig_40.72 evm.TU.supercontig_13.3 evm.TU.supercontig_119.89 evm.TU.supercontig_347.1 evm.TU.supercontig_306.8 evm.TU.supercontig_162.5 evm.TU.supercontig_135.6 evm.TU.supercontig_81.145 evm.TU.contig_27319 evm.TU.supercontig_7.183 evm.TU.supercontig_4.136 evm.TU.supercontig_52.53 evm.TU.supercontig_2259.1 evm.TU.supercontig_18.119 evm.TU.supercontig_56.78 evm.TU.supercontig_1455.1 evm.TU.supercontig_28.25 evm.TU.supercontig_75.12 evm.TU.supercontig_9.152 evm.TU.supercontig_80.76 evm.TU.supercontig_16.3

Targets with a motif in a conserved element (554):
evm.TU.supercontig_66.99 evm.TU.supercontig_369.1 evm.TU.supercontig_177.16 evm.TU.supercontig_17.22 evm.TU.supercontig_58.130 evm.TU.supercontig_180.31 evm.TU.supercontig_55.112 evm.TU.supercontig_90.39 evm.TU.supercontig_276.4 evm.TU.supercontig_128.14 evm.TU.supercontig_6.295 evm.TU.supercontig_180.27 evm.TU.supercontig_258.2 evm.TU.supercontig_1337.1 evm.TU.supercontig_3.211 evm.TU.supercontig_157.50 evm.TU.supercontig_5.123 evm.TU.supercontig_557.4 evm.TU.supercontig_44.18 evm.TU.supercontig_3.237 evm.TU.supercontig_532.5 evm.TU.supercontig_12.276 evm.TU.supercontig_53.82 evm.TU.supercontig_129.13 evm.TU.supercontig_26.208
evm.TU.supercontig_3.515 evm.TU.supercontig_48.134 evm.TU.supercontig_37.29 evm.TU.supercontig_409.1 evm.TU.supercontig_2253.1 evm.TU.supercontig_25.127 evm.TU.supercontig_130.9 evm.TU.supercontig_4.140 evm.TU.supercontig_20.169 evm.TU.supercontig_18.16 evm.TU.supercontig_145.14 evm.TU.supercontig_135.36 evm.TU.supercontig_27.15 evm.TU.supercontig_210.1 evm.TU.supercontig_139.17 evm.TU.supercontig_26.113 evm.TU.supercontig_19.152 evm.TU.supercontig_97.35 evm.TU.supercontig_8.82 evm.TU.supercontig_48.207 evm.TU.supercontig_1.408 evm.TU.supercontig_21.150 evm.TU.supercontig_36.129 evm.TU.supercontig_102.1 evm.TU.supercontig_18.176
evm.TU.supercontig_108.74 evm.TU.supercontig_10.17 evm.TU.supercontig_1919.1 evm.TU.supercontig_20.102 evm.TU.supercontig_23.80 evm.TU.supercontig_65.18 evm.TU.supercontig_82.2 evm.TU.supercontig_21.59 evm.TU.supercontig_5.2 evm.TU.supercontig_2215.2 evm.TU.supercontig_216.4 evm.TU.supercontig_7.149 evm.TU.supercontig_19.136 evm.TU.supercontig_28.163 evm.TU.supercontig_18.179 evm.TU.supercontig_173.45 evm.TU.supercontig_201.8 evm.TU.supercontig_1111.3 evm.TU.supercontig_180.2 evm.TU.supercontig_7.187 evm.TU.supercontig_12.28 evm.TU.supercontig_180.30 evm.TU.supercontig_92.102 evm.TU.supercontig_184.3 evm.TU.supercontig_21.23
evm.TU.supercontig_21.44 evm.TU.supercontig_19.261 evm.TU.supercontig_123.19 evm.TU.supercontig_81.133 evm.TU.supercontig_19.84 evm.TU.supercontig_2.60 evm.TU.supercontig_67.54 evm.TU.supercontig_900.3 evm.TU.supercontig_14.85 evm.TU.supercontig_13.98 evm.TU.supercontig_18.8 evm.TU.supercontig_198.40 gevm.TU.contig_29774.2 evm.TU.supercontig_70.54 evm.TU.supercontig_5.313 evm.TU.supercontig_175.29 evm.TU.supercontig_21.60 evm.TU.supercontig_34.161 evm.TU.supercontig_77.61 evm.TU.supercontig_92.90 evm.TU.supercontig_55.114 evm.TU.supercontig_16.197 evm.TU.supercontig_44.10 evm.TU.supercontig_14.250 evm.TU.supercontig_53.160
evm.TU.supercontig_20.195 evm.TU.supercontig_9.124 evm.TU.supercontig_58.135 evm.TU.supercontig_8.150 evm.TU.supercontig_20.181 evm.TU.supercontig_14.153 evm.TU.supercontig_468.2 evm.TU.supercontig_79.25 evm.TU.supercontig_104.7 evm.TU.supercontig_2611.1 evm.TU.supercontig_46.62 evm.TU.supercontig_84.26 evm.TU.supercontig_8.195 evm.TU.supercontig_40.4 gevm.TU.contig_28481.2 evm.TU.supercontig_72.38 evm.TU.supercontig_81.49 evm.TU.supercontig_4.181 evm.TU.supercontig_162.26 evm.TU.supercontig_152.43 evm.TU.supercontig_23.40 evm.TU.supercontig_80.95 evm.TU.supercontig_158.1 evm.TU.supercontig_26.199 evm.TU.supercontig_280.2
evm.TU.supercontig_249.16 evm.TU.supercontig_19.284 evm.TU.supercontig_21.50 evm.TU.supercontig_152.70 evm.TU.supercontig_63.45 evm.TU.supercontig_3.300 evm.TU.supercontig_91.29 evm.TU.supercontig_104.46 evm.TU.supercontig_70.108 evm.TU.supercontig_25.89 evm.TU.supercontig_5.169 evm.TU.supercontig_9.104 evm.TU.supercontig_46.175 evm.TU.supercontig_2.393 evm.TU.supercontig_9.31 evm.TU.supercontig_40.82 evm.TU.supercontig_129.72 evm.TU.supercontig_2.30 evm.TU.supercontig_101.47 evm.TU.supercontig_178.8 evm.TU.supercontig_23.98 evm.TU.supercontig_65.100 evm.TU.supercontig_760.2 evm.TU.supercontig_26.121 evm.TU.supercontig_148.9
evm.TU.supercontig_6.430 evm.TU.supercontig_3.359 evm.TU.supercontig_107.26 evm.TU.supercontig_440.1 evm.TU.supercontig_6.19 evm.TU.supercontig_198.4 evm.TU.supercontig_19.185 evm.TU.supercontig_10.241 evm.TU.supercontig_166.24 evm.TU.supercontig_20.41 evm.TU.supercontig_108.14 evm.TU.supercontig_73.94 evm.TU.supercontig_5.275 evm.TU.supercontig_62.47 evm.TU.supercontig_3.342 evm.TU.supercontig_116.17 evm.TU.supercontig_17.182 evm.TU.supercontig_37.90 evm.TU.supercontig_1652.3 evm.TU.supercontig_48.121 evm.TU.supercontig_122.4 evm.TU.supercontig_2144.1 evm.TU.supercontig_119.54 evm.TU.supercontig_1.347 evm.TU.supercontig_21.64
evm.TU.supercontig_3.349 evm.TU.supercontig_64.169 evm.TU.supercontig_101.13 evm.TU.supercontig_117.75 evm.TU.supercontig_92.68 evm.TU.supercontig_114.15 evm.TU.supercontig_13.283 evm.TU.supercontig_1.311 evm.TU.supercontig_103.36 evm.TU.supercontig_84.89 evm.TU.supercontig_36.8 evm.TU.supercontig_85.130 evm.TU.supercontig_62.152 evm.TU.supercontig_246.3 evm.TU.supercontig_197.16 evm.TU.supercontig_10.49 evm.TU.supercontig_50.58 evm.TU.supercontig_37.116 gevm.TU.contig_26337.3 evm.TU.supercontig_6.301 evm.TU.supercontig_123.34 evm.TU.supercontig_33.123 evm.TU.supercontig_21.169 evm.TU.supercontig_157.35 evm.TU.supercontig_101.48
evm.TU.supercontig_140.14 evm.TU.supercontig_36.53 evm.TU.supercontig_127.20 evm.TU.supercontig_1160.1 evm.TU.supercontig_170.22 evm.TU.supercontig_81.120 evm.TU.supercontig_36.17 evm.TU.supercontig_12.24 gevm.TU.contig_26343.6 evm.TU.supercontig_6.272 evm.TU.supercontig_195.8 evm.TU.supercontig_142.11 evm.TU.supercontig_209.20 evm.TU.supercontig_83.62 evm.TU.supercontig_11.23 evm.TU.supercontig_64.22 evm.TU.supercontig_51.139 evm.TU.supercontig_8.268 evm.TU.supercontig_26.7 evm.TU.supercontig_136.48 evm.TU.supercontig_603.4 evm.TU.supercontig_45.31 evm.TU.supercontig_112.4 evm.TU.supercontig_191.3 evm.TU.supercontig_19.254
evm.TU.supercontig_7.136 evm.TU.supercontig_48.107 evm.TU.supercontig_90.16 evm.TU.supercontig_42.161 evm.TU.supercontig_115.60 evm.TU.supercontig_64.115 evm.TU.supercontig_164.4 evm.TU.supercontig_8.125 evm.TU.supercontig_954.2 evm.TU.supercontig_12.261 evm.TU.supercontig_212.3 evm.TU.supercontig_26.19 evm.TU.supercontig_6.183 evm.TU.supercontig_14.156 evm.TU.supercontig_6.321 evm.TU.supercontig_194.7 evm.TU.supercontig_84.114 evm.TU.supercontig_20.166 evm.TU.supercontig_1071.1 evm.TU.supercontig_106.71 evm.TU.supercontig_200.25 evm.TU.supercontig_647.1 evm.TU.supercontig_609.4 evm.TU.supercontig_83.75 evm.TU.supercontig_95.47
evm.TU.supercontig_856.3 evm.TU.supercontig_29.111 evm.TU.supercontig_103.100 evm.TU.supercontig_57.71 evm.TU.supercontig_13.70 evm.TU.supercontig_1507.1 evm.TU.supercontig_29.50 evm.TU.supercontig_81.112 evm.TU.supercontig_18.244 evm.TU.supercontig_74.9 evm.TU.supercontig_96.62 evm.TU.supercontig_75.91 evm.TU.supercontig_65.140 evm.TU.supercontig_48.155 evm.TU.supercontig_34.35 evm.TU.supercontig_369.2 evm.TU.supercontig_169.42 evm.TU.supercontig_37.230 evm.TU.supercontig_169.3 evm.TU.supercontig_107.57 evm.TU.supercontig_250.11 evm.TU.supercontig_108.3 evm.TU.supercontig_2226.1 evm.TU.supercontig_69.75 evm.TU.supercontig_114.9
evm.TU.supercontig_110.6 evm.TU.supercontig_8.137 evm.TU.supercontig_23.66 evm.TU.supercontig_22.54 evm.TU.supercontig_62.45 evm.TU.supercontig_435.3 evm.TU.supercontig_54.12 evm.TU.supercontig_7.135 evm.TU.supercontig_224.10 evm.TU.supercontig_29.81 evm.TU.supercontig_39.74 evm.TU.supercontig_1.52 evm.TU.supercontig_1.259 evm.TU.supercontig_58.47 evm.TU.supercontig_42.50 evm.TU.supercontig_183.28 evm.TU.supercontig_57.12 evm.TU.supercontig_2.28 evm.TU.supercontig_19.264 evm.TU.supercontig_4.44 evm.TU.supercontig_1450.1 evm.TU.supercontig_78.8 evm.TU.supercontig_151.13 evm.TU.supercontig_15.4 evm.TU.supercontig_350.3
evm.TU.supercontig_31.41 evm.TU.supercontig_84.31 evm.TU.supercontig_1.336 evm.TU.supercontig_103.97 evm.TU.supercontig_46.5 evm.TU.supercontig_101.25 evm.TU.supercontig_64.141 evm.TU.supercontig_29.109 evm.TU.supercontig_146.19 evm.TU.supercontig_124.48 evm.TU.supercontig_52.127 evm.TU.supercontig_34.113 evm.TU.supercontig_3.16 evm.TU.supercontig_6.4 evm.TU.supercontig_84.93 evm.TU.supercontig_138.44 evm.TU.supercontig_57.58 evm.TU.supercontig_137.31 evm.TU.supercontig_25.41 evm.TU.supercontig_13.93 evm.TU.supercontig_62.53 evm.TU.supercontig_47.62 evm.TU.supercontig_94.53 evm.TU.supercontig_20.206 evm.TU.supercontig_44.79
evm.TU.supercontig_5.101 evm.TU.supercontig_92.95 evm.TU.supercontig_3.406 evm.TU.supercontig_50.134 evm.TU.supercontig_43.138 evm.TU.supercontig_95.60 evm.TU.supercontig_1.113 evm.TU.supercontig_84.82 evm.TU.supercontig_42.121 evm.TU.supercontig_473.3 evm.TU.supercontig_157.25 evm.TU.supercontig_1.410 evm.TU.supercontig_130.44 evm.TU.supercontig_3.243 evm.TU.supercontig_69.76 evm.TU.supercontig_1.268 evm.TU.supercontig_12.257 evm.TU.supercontig_19.197 evm.TU.supercontig_21.192 evm.TU.supercontig_37.199 evm.TU.supercontig_171.31 evm.TU.supercontig_27.10 evm.TU.supercontig_51.160 evm.TU.supercontig_589.1 evm.TU.supercontig_92.54
evm.TU.supercontig_73.89 evm.TU.supercontig_139.80 evm.TU.supercontig_13.114 evm.TU.supercontig_33.18 evm.TU.supercontig_1.381 evm.TU.supercontig_900.4 evm.TU.supercontig_19.202 evm.TU.supercontig_142.52 evm.TU.supercontig_3.153 evm.TU.supercontig_25.176 evm.TU.supercontig_319.1 evm.TU.supercontig_755.2 evm.TU.supercontig_130.1 evm.TU.supercontig_582.2 evm.TU.supercontig_18.62 evm.TU.supercontig_16.60 evm.TU.supercontig_6.274 evm.TU.supercontig_147.17 evm.TU.supercontig_1.407 evm.TU.supercontig_129.45 evm.TU.supercontig_62.37 evm.TU.supercontig_209.1 evm.TU.supercontig_108.37 evm.TU.supercontig_51.138 evm.TU.supercontig_170.14
evm.TU.supercontig_3.420 evm.TU.supercontig_74.10 evm.TU.supercontig_28.13 evm.TU.supercontig_48.123 evm.TU.supercontig_5.358 evm.TU.supercontig_23.128 evm.TU.supercontig_65.99 evm.TU.supercontig_107.66 evm.TU.supercontig_1467.2 evm.TU.supercontig_146.20 evm.TU.supercontig_157.46 evm.TU.supercontig_3.456 evm.TU.supercontig_125.14 evm.TU.supercontig_1539.2 evm.TU.supercontig_64.55 evm.TU.supercontig_152.71 evm.TU.supercontig_53.81 evm.TU.supercontig_140.54 evm.TU.contig_29749 evm.TU.supercontig_1095.2 evm.TU.supercontig_13.109 evm.TU.supercontig_49.131 evm.TU.supercontig_26.204 evm.TU.supercontig_39.20 evm.TU.supercontig_285.8
evm.TU.supercontig_48.43 evm.TU.supercontig_195.9 evm.TU.supercontig_84.29 evm.TU.supercontig_16.88 evm.TU.supercontig_2.337 evm.TU.supercontig_138.13 evm.TU.supercontig_238.6 evm.TU.supercontig_23.97 evm.TU.supercontig_52.102 evm.TU.supercontig_85.46 evm.TU.supercontig_841.3 evm.TU.supercontig_151.38 evm.TU.supercontig_184.33 evm.TU.supercontig_754.3 evm.TU.supercontig_929.3 evm.TU.supercontig_179.42 evm.TU.supercontig_263.11 evm.TU.supercontig_78.89 gevm.TU.contig_27934.1 evm.TU.supercontig_14.218 evm.TU.supercontig_848.1 evm.TU.supercontig_62.156 evm.TU.supercontig_19.160 evm.TU.supercontig_13.68 evm.TU.supercontig_7.74
evm.TU.supercontig_152.45 evm.TU.supercontig_36.133 evm.TU.supercontig_19.236 evm.TU.supercontig_108.2 evm.TU.supercontig_37.120 evm.TU.supercontig_343.2 evm.TU.supercontig_80.126 evm.TU.supercontig_3.181 evm.TU.supercontig_21.62 evm.TU.supercontig_37.127 gevm.TU.contig_27553.2 evm.TU.supercontig_103.73 evm.TU.supercontig_163.1 evm.TU.supercontig_46.151 evm.TU.supercontig_3.242 evm.TU.supercontig_59.90 evm.TU.supercontig_6.425 evm.TU.supercontig_198.20 evm.TU.supercontig_13.195 evm.TU.supercontig_21.230 evm.TU.supercontig_109.41 evm.TU.supercontig_3.144 evm.TU.supercontig_84.30 evm.TU.supercontig_108.60 evm.TU.supercontig_4.150
evm.TU.supercontig_56.51 evm.TU.supercontig_16.184 evm.TU.supercontig_21.229 evm.TU.supercontig_139.1 evm.TU.supercontig_106.31 evm.TU.supercontig_122.6 evm.TU.supercontig_151.46 gevm.TU.contig_24415.9 evm.TU.supercontig_7.171 evm.TU.supercontig_648.3 evm.TU.supercontig_100.24 evm.TU.supercontig_3.120 evm.TU.supercontig_24.36 evm.TU.supercontig_17.124 evm.TU.supercontig_76.22 evm.TU.supercontig_277.1 evm.TU.supercontig_148.3 evm.TU.supercontig_72.8 evm.TU.supercontig_110.5 evm.TU.supercontig_33.126 evm.TU.supercontig_13.125 evm.TU.supercontig_53.148 evm.TU.supercontig_167.9 evm.TU.supercontig_131.22 evm.TU.supercontig_21.170
gevm.TU.contig_27575.1 evm.TU.supercontig_18.78 evm.TU.supercontig_9.45 evm.TU.supercontig_32.109 evm.TU.supercontig_95.53 evm.TU.supercontig_8.303 evm.TU.supercontig_78.4 evm.TU.supercontig_5.173 evm.TU.supercontig_27.22 evm.TU.supercontig_5.60 evm.TU.supercontig_1414.1 evm.TU.supercontig_184.28 evm.TU.contig_29644 evm.TU.supercontig_12.270 evm.TU.supercontig_97.66 evm.TU.supercontig_65.51 evm.TU.supercontig_73.93 evm.TU.supercontig_158.5 evm.TU.supercontig_26.98 evm.TU.supercontig_27.138 evm.TU.supercontig_51.81 evm.TU.supercontig_113.8 evm.TU.supercontig_73.34 evm.TU.supercontig_523.4 evm.TU.supercontig_169.45
evm.TU.supercontig_12.216 evm.TU.supercontig_8.14 evm.TU.supercontig_14.10 evm.TU.supercontig_318.4 evm.TU.supercontig_132.74 evm.TU.supercontig_141.15 evm.TU.supercontig_5.254 evm.TU.supercontig_129.32 evm.TU.supercontig_50.86 evm.TU.supercontig_55.156 evm.TU.supercontig_2.168 evm.TU.supercontig_103.55 evm.TU.supercontig_58.95 evm.TU.supercontig_3.130 evm.TU.supercontig_122.3 evm.TU.supercontig_85.102 evm.TU.supercontig_6.23 evm.TU.supercontig_2.198 evm.TU.supercontig_17.23 evm.TU.supercontig_200.24 evm.TU.supercontig_65.86 evm.TU.supercontig_25.202 evm.TU.supercontig_25.57 evm.TU.supercontig_95.64 evm.TU.supercontig_58.63
evm.TU.supercontig_14.63 evm.TU.supercontig_5.102 evm.TU.supercontig_10.2 evm.TU.supercontig_26.139 evm.TU.supercontig_1383.1 evm.TU.supercontig_65.41 evm.TU.supercontig_3.236 evm.TU.supercontig_107.59 evm.TU.supercontig_122.44 evm.TU.supercontig_2304.1 evm.TU.supercontig_39.72 evm.TU.supercontig_36.102 evm.TU.supercontig_62.90 evm.TU.supercontig_84.4 evm.TU.supercontig_5.113 evm.TU.supercontig_1142.1 evm.TU.supercontig_36.76 evm.TU.supercontig_50.141 evm.TU.supercontig_6.391 evm.TU.supercontig_36.195 evm.TU.supercontig_27.205 evm.TU.supercontig_130.41 evm.TU.supercontig_47.66 evm.TU.supercontig_85.34 evm.TU.supercontig_15.58
evm.TU.supercontig_9.142 evm.TU.supercontig_36.170 evm.TU.supercontig_132.23 evm.TU.supercontig_90.60
